Costimulation by the CD28 family

Organism: Gallus gallus
Source: Reactome R-GGA-388841; GO: T cell costimulation (GO:0031295)

Inferred computationally, by protein orthology, from the curated human pathway; names of forms and residue numbers follow that pathway's proteins.

Part of: Adaptive Immune System
Contains the pathways:
- ICOS co-stimulation
- PD-1 signaling
- Co-inhibition by CTLA4
- CD28 co-stimulation

PMID: 11905831, 23470321, 11910893, 10374692, 14647476

Genes (sub-pathways included) (137): 10090, 7335, 9758, A0A8V0YLZ9, ADRM1, AKT1, ASH2L, B3GNT3, BTRC, CD274, CD28, CD86, CD88, CDC42, COPS5, CSK, CTLA4, CUL1, CUL3, DAD1, DDOST, DERL2, DERL3, EED, ERLEC1, ERLIN1, ERLIN2, EZH2, FYN, GRAP2, GRB2, GSK3A, H2A-IX, H2AC32, H2AX, H2B-I, H2B-V, H2B-VII, H2B-VIII, H2BK1, H3-I, H3-IX, H4-I, HIST1H2B5L, ICOS, ICOSLG, JAK1, KMT2A, KMT2C, LCK, LOC107050724, LYN, MAGT1, MAP3K14, MAP3K8, MAPKAP1, MIB2, MLST8, MTOR, NEK2, PAK1, PAK2, PAK3, PDCD1, PDCD1LG2, PDPK1, PIK3CA, PIK3CD, PIK3CG, PIK3R1, PIK3R2, PIK3R3, PIK3R5, PIK3R6, PPP2CB, PPP2R5A, PPP2R5C, PPP2R5D, PPP2R5E, PRKAA1, PRKAB1, PRKAB2, PRKAG1, PRKAG2, PRKAG3, PRR5, PSMA1, PSMA2, PSMA5, PSMA6, PSMA7, PSMB1, PSMB4, PSMC1, PSMC3, PSMC5, PSMC6, PSMD1, PSMD11, PSMD12, PSMD13, PSMD14, PSMD2, PSMD3, PSMD6, PSMD7, PSMD8, PTPN11, PTPN6, RAC1, RBBP4, RBX1, RCJMB04_1m2, RCJMB04_2c17, RCJMB04_2j13, RCJMB04_4i19, RCJMB04_6b22, RCJMB04_6o16, RICTOR, RNF5, RPN1, RPN2, RPS27A, SEL1L, SPOP, SRC, STT3B, SUZ12, THEM4, TMEM258, TUSC3, UBA52, VCP, WDR5B, YES1, YWHAG, cpsmb7